Coenzyme A biosynthesis in Cedecea lapagei

Class: Cofactor biosynthesis. Proteins placed by automatic annotation (unreviewed entries).

Sub-pathway: CoA from (R)-pantothenate
Step 1 of 5: pantothenate kinase (EC 2.7.1.33). Genes: coaA (NCTC11466_04370, A0A447V812)
  (R)-pantothenate + ATP = (R)-4'-phosphopantothenate + ADP + H(+) [RHEA:16373]
Step 3 of 5: phosphopantothenoylcysteine decarboxylase (EC 4.1.1.36); phosphopantothenate--cysteine ligase (CTP) (EC 6.3.2.5). Genes: coaBC (NCTC11466_04542, A0A3S4IHK4)
  N-[(R)-4-phosphopantothenoyl]-L-cysteine + H(+) = (R)-4'-phosphopantetheine + CO2 [RHEA:16793]
  (R)-4'-phosphopantothenate + L-cysteine + CTP = N-[(R)-4-phosphopantothenoyl]-L-cysteine + CMP + diphosphate + H(+) [RHEA:19397]
Step 4 of 5: pantetheine-phosphate adenylyltransferase (EC 2.7.7.3). Genes: coaD (NCTC11466_04537, A0A447V8G1)
  (R)-4'-phosphopantetheine + ATP + H(+) = 3'-dephospho-CoA + diphosphate [RHEA:19801]
Step 5 of 5: dephospho-CoA kinase (EC 2.7.1.24). Genes: coaE (NCTC11466_03818, A0A447V6K9)
  3'-dephospho-CoA + ATP = ADP + CoA + H(+) [RHEA:18245]
